Organism: Chenopodium quinoa
Source: MapMan bin assignment (PLAZA 5.0)

Genes assigned to this bin (4):
AUR62005407, LOC110694610, LOC110730667, LOC110735098

MapMan bin: Chromatin organisation > DNA methylation > RNA-directed DNA methylation (RdDM) pathway > de novo DNA methylase (DRM)
Identifier: 12.5.1.11
Parent bin: Chromatin organisation > DNA methylation > RNA-directed DNA methylation (RdDM) pathway
